AGORA2 Micromonospora aurantiaca ATCC 27029: Valine, leucine, and isoleucine metabolism
Organism: Micromonospora aurantiaca ATCC 27029
44 reactions and 58 genes.
Reactions are grouped by the subsystem they have in other AGORA2 strains.

1. (S)-2-methylbutanoyl-CoA:enzyme N6-(dihydrolipoyl)lysine S-(2-methylbutanoyl)transferase, EC 2.3.1.168
   2-methylbutanoyl-CoA(4-) + dihydrolipoamide <-> S-(2-Methylbutanoyl)-dihydrolipoamide + Coenzyme A  (cytoplasm)
   Genes: g.2745.peg.2321 or g.2745.peg.4377
   MetaNetX MNXR80058

2. 3-methylbutanoyl-CoA:enzyme N6-(dihydrolipoyl)lysine, EC 2.3.1.168
   dihydrolipoamide + Isovaleryl-CoA <-> S-(2-Methylbutanoyl)-dihydrolipoamide + Coenzyme A  (cytoplasm)
   Genes: g.2745.peg.2321 or g.2745.peg.4377
   MetaNetX MNXR80105

3. LPAMMBT2, EC 1.2.4.4
   2-Methyl-1-hydroxybutyl-TPP + lipoamide <-> S-(2-Methylbutanoyl)-dihydrolipoamide + Thiamine diphosphate  (cytoplasm)
   Genes: (g.2745.peg.2171 or g.2745.peg.4168) and (g.2745.peg.2759 or g.2745.peg.4168)
   MetaNetX MNXR80309

4. Branched-chain alpha-keto acid dehydrogenase, E1 component, beta subunit (EC 1.2.4.4)
   3-methyl-2-oxobutanoate + proton + Thiamine diphosphate -> 2-Methyl-1-hydroxypropyl-TPP + Carbon dioxide  (cytoplasm)
   Genes: (g.2745.peg.4168 or g.2745.peg.2171) and (g.2745.peg.2759 or g.2745.peg.4168)
   MetaNetX MNXR75110

5. LPAMMPT, EC 1.2.4.4
   2-Methyl-1-hydroxypropyl-TPP + lipoamide <-> S-(2-Methylpropanoyl)-dihydrolipoamide + Thiamine diphosphate  (cytoplasm)
   Genes: (g.2745.peg.4168 or g.2745.peg.2171) and (g.2745.peg.4168 or g.2745.peg.2759)
   MetaNetX MNXR80306

6. 2-methylpropanoyl-coa[c]:enzyme N6-(dihydrolipoyl)lysine, EC 2.3.1.168
   dihydrolipoamide + isobutyryl-CoA(4-) <-> S-(2-Methylpropanoyl)-dihydrolipoamide + Coenzyme A  (cytoplasm)
   Genes: g.2745.peg.2321 or g.2745.peg.4377
   MetaNetX MNXR79575

7. 3 methyl 2 oxopentanoate decarboxylase, EC 1.2.4.4
   3-methyl-2-oxopentanoate + proton + Thiamine diphosphate -> 2-Methyl-1-hydroxybutyl-TPP + Carbon dioxide  (cytoplasm)
   Genes: (g.2745.peg.4168 or g.2745.peg.2171) and (g.2745.peg.2759 or g.2745.peg.4168)
   MetaNetX MNXR80308

8. 4-methyl-2-oxopentanoate decarboxylase, EC 1.2.4.4
   4-methyl-2-oxopentanoate + proton + Thiamine diphosphate -> 3-Methyl-1-hydroxybutyl-TPP + Carbon dioxide  (cytoplasm)
   Genes: (g.2745.peg.4168 or g.2745.peg.2759) and (g.2745.peg.4168 or g.2745.peg.2171)
   MetaNetX MNXR75112

9. LPAMMBT, EC 1.2.4.4
   3-Methyl-1-hydroxybutyl-TPP + lipoamide <-> S-(3-Methylbutanoyl)-dihydrolipoamide + Thiamine diphosphate  (cytoplasm)
   Genes: (g.2745.peg.4168 or g.2745.peg.2171) and (g.2745.peg.2759 or g.2745.peg.4168)
   MetaNetX MNXR80307

10. (S)-2-Aceto-2-hydroxybutanoate pyruvate-lyase (carboxylating), EC 2.2.1.6
   2-Oxobutanoate + Hydroxy ethyl Thiamin diphosphate <-> (S)-2-Aceto-2-hydroxybutanoate + Thiamine diphosphate  (cytoplasm)
   Genes: 644283.3.185_6.peg or 644283.3.186_7.peg
   MetaNetX MNXR79679

11. (S)-2-Aceto-2-hydroxybutanoate isomerase, EC 1.1.1.86, 5.4.99.3
   (S)-2-Aceto-2-hydroxybutanoate <-> (R)-3-Hydroxy-3-methyl-2-oxopentanoate  (cytoplasm)
   Genes: g.2745.peg.177 or g.2745.peg.177
   MetaNetX MNXR76597

12. (R)-2,3-Dihydroxy-3-methylpentanoate:NADP+ oxidoreductase, EC 1.1.1.86
   (R)-2,3-Dihydroxy-3-methylpentanoate + Nicotinamide adenine dinucleotide phosphate <-> (R)-3-Hydroxy-3-methyl-2-oxopentanoate + proton + Nicotinamide adenine dinucleotide phosphate - reduced  (cytoplasm)
   Genes: g.2745.peg.177 or g.2745.peg.177
   MetaNetX MNXR83171

13. ketol-acid reductoisomerase (2-Acetolactate), EC 1.1.1.86
   (S)-2-Aceto-2-hydroxybutanoate + proton + Nicotinamide adenine dinucleotide phosphate - reduced <-> (R)-2,3-Dihydroxy-3-methylpentanoate + Nicotinamide adenine dinucleotide phosphate  (cytoplasm)
   Genes: 644283.3.187.peg

14. Dihydroxy-acid dehydratase (2,3-dihydroxy-3-methylpentanoate), EC 4.2.1.9
   (R)-2,3-Dihydroxy-3-methylpentanoate -> 3-methyl-2-oxopentanoate + Water  (cytoplasm)
   Genes: 644283.3.182.peg
   MetaNetX MNXR79704

15. Isoleucine Transaminase, EC 2.6.1.42
   2-Oxoglutarate + L-isoleucine <-> 3-methyl-2-oxopentanoate + L-glutamate  (cytoplasm)
   Genes: 644283.3.192_18.peg
   Rhea 24804; KEGG R02199; MetaNetX MNXR96228

16. Leucine Transaminase, EC 2.6.1.42, 2.6.1.6, 2.6.1.67
   2-Oxoglutarate + L-leucine <-> 4-methyl-2-oxopentanoate + L-glutamate  (cytoplasm)
   Genes: 644283.3.192_18.peg
   Rhea 18324; KEGG R01090; MetaNetX MNXR96229

17. Valine Transaminase, EC 2.6.1.42, 2.6.1.6
   2-Oxoglutarate + L-valine <-> 3-methyl-2-oxobutanoate + L-glutamate  (cytoplasm)
   Genes: 644283.3.192_18.peg
   KEGG R01214; MetaNetX MNXR96230

18. 3-methyl-2-oxobutanoate synthase, EC 2.3.3.13, 4.1.3.12
   3-Carboxy-3-hydroxy-4-methylpentanoate + Coenzyme A + proton <-> 3-methyl-2-oxobutanoate + Acetyl-CoA + Water  (cytoplasm)
   Genes: 644283.3.2611.peg
   MetaNetX MNXR3135

19. Valine dehydrogenase (NAD+), EC 1.4.1.23
   Water + Nicotinamide adenine dinucleotide + L-valine <-> 3-methyl-2-oxobutanoate + proton + Nicotinamide adenine dinucleotide - reduced + Ammonium  (cytoplasm)
   Genes: 644283.3.2703.peg
   MetaNetX MNXR93715

20. Valine-pyruvate aminotransferase, reversible, EC 2.6.1.66
   Pyruvate + L-valine <-> 3-methyl-2-oxobutanoate + L-alanine  (cytoplasm)
   Genes: 644283.3.804.peg
   MetaNetX MNXR5342

21. citramalate synthase
   Acetyl-CoA + Water + Pyruvate -> (R)-2-Methylmalate + Coenzyme A + proton  (cytoplasm)
   Genes: 644283.3.197.peg

22. pyruvatethiamin diphosphate acetaldehydetransferase, EC 2.2.1.6
   proton + Pyruvate + Thiamine diphosphate -> Carbon dioxide + Hydroxy ethyl Thiamin diphosphate  (cytoplasm)
   Genes: 644283.3.peg.185 or 644283.3.peg.186
   MetaNetX MNXR73600

23. 2-Acetolactate pyruvate-lyase (carboxylating), EC 2.2.1.6
   (S)-2-Acetolactate + Thiamine diphosphate <-> Hydroxy ethyl Thiamin diphosphate + Pyruvate  (cytoplasm)
   Genes: 644283.3.185_6.peg or 644283.3.186_7.peg
   MetaNetX MNXR70454

24. Lipoamide synthase, EC 1.2.4.1
   S-Acetyldihydrolipoamide + Thiamine diphosphate -> Hydroxy ethyl Thiamin diphosphate + lipoamide  (cytoplasm)
   Genes: g.2745.peg.4935 or g.2745.peg.681 or ((g.2745.peg.490 or g.2745.peg.4536) and (g.2745.peg.615 or g.2745.peg.4139))
   MetaNetX MNXR79609

25. (S)-2-methylbutanoyl-CoA:oxygen 2,3-oxidoreductase, EC 1.3.8.1
   2 2-methylbutanoyl-CoA(4-) + O2 -> 2 2-methylcrotonoyl-CoA(4-) + 2 Water  (cytoplasm)
   Genes: g.2745.peg.316 or g.2745.peg.6266 or g.2745.peg.2048 or g.2745.peg.4549 or g.2745.peg.1591 or g.2745.peg.1856 or g.2745.peg.3010 or g.2745.peg.3803 or g.2745.peg.1634
   MetaNetX MNXR79601

26. 3-Methylbutanoyl-CoA:(acceptor) 2,3-oxidoreductase, EC 1.3.8.4
   Flavin adenine dinucleotide oxidized + Isovaleryl-CoA <-> 3-methylbut-2-enoyl-CoA(4-) + Flavin adenine dinucleotide reduced  (cytoplasm)
   Genes: g.2745.peg.5650 or g.2745.peg.5492 or g.2745.peg.6030
   MetaNetX MNXR81484

27. Methylcrotonyl-CoA carboxylase ireversible, EC 6.4.1.4
   3-methylbut-2-enoyl-CoA(4-) + ATP + Bicarbonate -> trans-3-methylglutaconyl-CoA(5-) + ADP + proton + hydrogenphosphate  (cytoplasm)
   Genes: g.2745.peg.2213 or g.2745.peg.5043 or ((g.2745.peg.5845 or g.2745.peg.6075) and g.2745.peg.6136)

28. (S)-3-Hydroxy-3-methylglutaryl-CoA hydro-lyase, EC 4.2.1.18
   Hydroxymethylglutaryl-CoA <-> trans-3-methylglutaconyl-CoA(5-) + Water  (cytoplasm)
   Genes: g.2745.peg.4803 or g.2745.peg.4803
   MetaNetX MNXR3519

29. acyl-CoA dehydrogenase (Isobutiryl-CoA), EC 1.3.8.1
   2 isobutyryl-CoA(4-) + O2 -> 2 2-Methylprop-2-enoyl-CoA + 2 Water  (cytoplasm)
   Genes: g.2745.peg.3010 or g.2745.peg.1634 or g.2745.peg.3803
   MetaNetX MNXR428

30. dihydroxy-acid dehydratase (2,3-dihydroxy-3-methylbutanoate), EC 4.2.1.9
   (R)-2,3-Dihydroxy-3-methylbutanoate -> 3-methyl-2-oxobutanoate + Water  (cytoplasm)
   Genes: 644283.3.182.peg
   MetaNetX MNXR68691

31. 3 hydroxyisobutyrate dehydrogenase, EC 1.1.1.31
   3-hydroxy-2-methylpropanoate + Nicotinamide adenine dinucleotide -> 2-methyl-3-oxopropanoate + proton + Nicotinamide adenine dinucleotide - reduced  (cytoplasm)
   Genes: g.2745.peg.5465 or g.2745.peg.4891 or g.2745.peg.1967 or g.2745.peg.854 or g.2745.peg.1516 or g.2745.peg.5465
   MetaNetX MNXR2960

32. methylmalonate-semialdehyde dehydrogenase, EC 1.2.1.27
   2-methyl-3-oxopropanoate + Coenzyme A + Nicotinamide adenine dinucleotide -> Carbon dioxide + Nicotinamide adenine dinucleotide - reduced + Propanoyl-CoA  (cytoplasm)
   Genes: g.2745.peg.4496
   MetaNetX MNXR3609

33. (2R,3S)-3-methylmalate:NAD+ oxidoreductase
   D-erythro-3-Methylmalate + Nicotinamide adenine dinucleotide -> 2-Oxobutanoate + Carbon dioxide + Nicotinamide adenine dinucleotide - reduced  (cytoplasm)
   Genes: 644283.3.1420.peg or 644283.3.191.peg

34. 3-isopropylmalate dehydrogenase (EC 1.1.1.85)
   3-Carboxy-2-hydroxy-4-methylpentanoate + Nicotinamide adenine dinucleotide <-> 3-Carboxy-4-methyl-2-oxopentanoate + proton + Nicotinamide adenine dinucleotide - reduced  (cytoplasm)
   Genes: 644283.3.1420.peg or 644283.3.191.peg
   MetaNetX MNXR3132

35. 2-Oxo-4-methyl-3-carboxypentanoate decarboxylation, EC 1.1.1.85
   3-Carboxy-4-methyl-2-oxopentanoate + proton -> 4-methyl-2-oxopentanoate + Carbon dioxide  (cytoplasm)
   MetaNetX MNXR3962

36. 3-isopropylmalate dehydratase, EC 4.2.1.33
   3-Carboxy-2-hydroxy-4-methylpentanoate <-> 2-Isopropylmaleate + Water  (cytoplasm)
   Genes: 644283.3.212_15.peg or 644283.3.213_16.peg
   MetaNetX MNXR3134

37. 2-isopropylmalate hydratase, EC 4.2.1.33
   2-Isopropylmaleate + Water <-> 3-Carboxy-3-hydroxy-4-methylpentanoate  (cytoplasm)
   Genes: 644283.3.212_15.peg or 644283.3.213_16.peg
   MetaNetX MNXR3133

38. ketol-acid reductoisomerase (2,3-dihydroxy-3-methylbutanoate), EC 1.1.1.86
   (R)-2,3-Dihydroxy-3-methylbutanoate + Nicotinamide adenine dinucleotide phosphate <-> (S)-2-Acetolactate + proton + Nicotinamide adenine dinucleotide phosphate - reduced  (cytoplasm)
   Genes: 644283.3.187.peg
   MetaNetX MNXR69294

39. (S)-2-Acetolactate isomerase, EC 5.4.99.3, 1.1.1.86
   (S)-2-Acetolactate <-> 2-Oxo-3-hydroxyisovalerate  (cytoplasm)
   Genes: 644283.3.187.peg
   MetaNetX MNXR74397

40. ketol-acid reductoisomerase (2,3-dihydroxy-3-methylbutanoate), EC 1.1.1.86
   (R)-2,3-Dihydroxy-3-methylbutanoate + Nicotinamide adenine dinucleotide phosphate <-> 2-Oxo-3-hydroxyisovalerate + proton + Nicotinamide adenine dinucleotide phosphate - reduced  (cytoplasm)
   Genes: 644283.3.187.peg
   MetaNetX MNXR74267

41. L-leucine:NAD+ oxidoreductase(deaminating) irreversible
   Water + L-leucine + Nicotinamide adenine dinucleotide -> 4-methyl-2-oxopentanoate + proton + Nicotinamide adenine dinucleotide - reduced + Ammonium  (cytoplasm)
   Genes: 644283.3.2703.peg

42. ile-L[c]:nad[c]+ oxidoreductase(deaminating) irreversible
   Water + L-isoleucine + Nicotinamide adenine dinucleotide -> 3-methyl-2-oxopentanoate + proton + Nicotinamide adenine dinucleotide - reduced + Ammonium  (cytoplasm)
   Genes: 644283.3.2703.peg

43. 2-Methylacetyl-CoA thiolase, EC 2.3.1.16
   2-methylacetoacetyl-CoA(4-) + Coenzyme A -> Acetyl-CoA + Propanoyl-CoA  (cytoplasm)
   Genes: g.2745.peg.3170 or g.2745.peg.5978 or g.2745.peg.1854 or g.2745.peg.168 or g.2745.peg.1314 or g.2745.peg.4647 or g.2745.peg.6211
   MetaNetX MNXR342

44. methylmalonate-semialdehyde dehydrogenase (malonic semialdehyde), EC 1.2.1.27
   Coenzyme A + 3-oxopropanoate + Nicotinamide adenine dinucleotide -> Acetyl-CoA + Carbon dioxide + Nicotinamide adenine dinucleotide - reduced  (cytoplasm)
   Genes: g.2745.peg.4496
   MetaNetX MNXR3607